Protein modification > phosphorylation > CMGC protein kinase superfamily
Triticum turgidum, MapMan bin assignment (PLAZA 5.0)

Identifier: 18.4.3
Parent bin: Protein modification > phosphorylation
Child terms with annotated genes: Protein modification > phosphorylation > CMGC protein kinase superfamily > CDK protein kinase families (38); Protein modification > phosphorylation > CMGC protein kinase superfamily > protein kinase (CLK/LAMMER) (8); Protein modification > phosphorylation > CMGC protein kinase superfamily > protein kinase (DYRK) (13); Protein modification > phosphorylation > CMGC protein kinase superfamily > protein kinase (GSK) (14); Protein modification > phosphorylation > CMGC protein kinase superfamily > protein kinase (SRPK) (6); Protein modification > phosphorylation > CMGC protein kinase superfamily > protein kinase (MAPK) (30); Protein modification > phosphorylation > CMGC protein kinase superfamily > protein kinase (RCK) (6); Protein modification > phosphorylation > CMGC protein kinase superfamily > protein kinase (STN) (4); Protein modification > phosphorylation > CMGC protein kinase superfamily > CK-II protein kinase heterodimer (14)

Protein modification > phosphorylation > CMGC protein kinase superfamily > CDK protein kinase families (38):
TRITD4Av1G154400, TRITD5Bv1G057040, TRITD5Bv1G091840, TRITD5Av1G247280, TRITD3Av1G273500, TRITD6Bv1G109980, TRITD2Bv1G172790, TRITD1Av1G156670, TRITD7Bv1G125660, TRITD7Bv1G136820, TRITD2Bv1G042350, TRITD6Av1G133880, TRITD5Av1G074140, TRITD4Av1G168500, TRITD4Av1G080010, TRITD5Av1G110620, TRITD6Av1G098390, TRITD1Av1G129510, TRITD3Bv1G268390, TRITD2Av1G208940, TRITD1Bv1G124850, TRITD7Av1G183830, TRITD2Bv1G073160, TRITD4Bv1G089190, TRITD3Av1G049310,
TRITD1Av1G157740, TRITD7Av1G094300, TRITD3Bv1G240940, TRITD2Av1G062230, TRITD7Av1G168290, TRITD3Bv1G058730, TRITD4Bv1G031150, TRITD5Bv1G036560, TRITD6Bv1G127510, TRITD1Bv1G143240, TRITD1Bv1G144070, TRITD3Av1G249280, TRITD4Bv1G196670

Protein modification > phosphorylation > CMGC protein kinase superfamily > protein kinase (CLK/LAMMER) (8):
TRITD3Av1G136700, TRITD3Bv1G124090, TRITD5Av1G197440, TRITD5Bv1G190560, TRITD6Av1G130480, TRITD6Av1G154810, TRITD6Bv1G123130, TRITD6Bv1G140690

Protein modification > phosphorylation > CMGC protein kinase superfamily > protein kinase (DYRK) (13):
TRITD1Av1G179250, TRITD1Bv1G165660, TRITD2Av1G252200, TRITD2Bv1G213620, TRITD3Av1G214690, TRITD3Bv1G199150, TRITD4Av1G190750, TRITD4Av1G193430, TRITD4Bv1G012940, TRITD4Bv1G015900, TRITD5Bv1G000010, TRITD6Av1G171340, TRITD6Bv1G158320

Protein modification > phosphorylation > CMGC protein kinase superfamily > protein kinase (GSK) (14):
TRITD1Av1G124110, TRITD3Bv1G085260, TRITD5Bv1G238030, TRITD5Bv1G243210, TRITD3Av1G072920, TRITD1Av1G208540, TRITD3Bv1G056460, TRITD1Bv1G033910, TRITD1Av1G059580, TRITD4Av1G217190, TRITD1Av1G027220, TRITD1Bv1G065510, TRITD1Bv1G116640, TRITD3Av1G051880

Protein modification > phosphorylation > CMGC protein kinase superfamily > protein kinase (SRPK) (6):
TRITD5Bv1G184250, TRITD5Bv1G199310, TRITD2Av1G128120, TRITD5Av1G203590, TRITD2Bv1G109970, TRITD5Av1G192200

Protein modification > phosphorylation > CMGC protein kinase superfamily > protein kinase (MAPK) (30):
TRITD1Av1G032550, TRITD1Av1G120860, TRITD1Av1G209190, TRITD1Av1G220750, TRITD1Av1G222580, TRITD1Bv1G113560, TRITD1Bv1G214990, TRITD1Bv1G218290, TRITD1Bv1G220000, TRITD3Av1G151000, TRITD3Av1G155110, TRITD3Av1G162410, TRITD3Bv1G133770, TRITD3Bv1G135620, TRITD3Bv1G140820, TRITD4Av1G049530, TRITD4Bv1G124550, TRITD5Bv1G162830, TRITD6Av1G027670, TRITD6Av1G037430, TRITD6Bv1G041120, TRITD6Bv1G050580, TRITD7Av1G032080, TRITD7Av1G178880, TRITD7Av1G221430,
TRITD7Av1G227590, TRITD7Bv1G002620, TRITD7Bv1G113340, TRITD7Bv1G140030, TRITD7Bv1G170250

Protein modification > phosphorylation > CMGC protein kinase superfamily > protein kinase (RCK) (6):
TRITD4Av1G214900, TRITD4Av1G251160, TRITD5Bv1G245660, TRITD6Av1G170870, TRITD6Bv1G157460, TRITD7Av1G011740

Protein modification > phosphorylation > CMGC protein kinase superfamily > protein kinase (STN) (4):
TRITD1Av1G182620 TRITD1Av1G206600 TRITD1Bv1G170290 TRITD1Bv1G202310

Protein modification > phosphorylation > CMGC protein kinase superfamily > CK-II protein kinase heterodimer (14):
TRITD1Av1G138810, TRITD1Bv1G132660, TRITD2Av1G126520, TRITD2Av1G149680, TRITD2Av1G230630, TRITD2Bv1G127680, TRITD2Bv1G192940, TRITD4Av1G018120, TRITD4Bv1G203370, TRITD5Av1G207250, TRITD5Av1G207450, TRITD5Av1G254490, TRITD5Bv1G203290, TRITD5Bv1G203580
